Organism: Zea mays
Source: MapMan bin assignment (PLAZA 5.0)

Qa-type SNARE components (24):
- LOC100193453 (uncharacterized LOC100193453)
- Zm00001eb372620
- LOC103633246 (putative syntaxin-131)
- LOC100285646 (syntaxin 132)
- LOC100383665 (uncharacterized LOC100383665)
- LOC100283000 (syntaxin 132)
- LOC100384255 (Syntaxin-132)
- LOC103629800 (syntaxin-124)
- Zm00001eb213350
- LOC100192536 (Syntaxin 43)
- LOC100191311 (Syntaxin-41)
- LOC103651733 (syntaxin-22-like)
- LOC100283626 (syntaxin-related protein KNOLLE)
- LOC100194315 (uncharacterized LOC100194315)
- LOC103625904 (syntaxin-related protein KNOLLE)
- LOC103654811 (syntaxin-124)
- Zm00001eb213360
- LOC103638675 (syntaxin-124)
- Zm00001eb018170
- SYP123
- LOC100191223 (Syntaxin 23)
- LOC100280225 (Syntaxin 81)
- LOC100283387 (syntaxin 32)
- LOC100192511 (Syntaxin 32)

Qb-type SNARE components (18):
LOC100283594, LOC100193631, LOC100192626, LOC100285150, LOC100284137, LOC100282420, LOC103647882, Zm00001eb019070, Zm00001eb019080, LOC100273395, LOC100280807, Zm00001eb342470, Zm00001eb116040, LOC100284783, LOC100191695, LOC100283881, LOC100284712, Zm00001eb144710

Qbc-type SNARE components (3):
LOC100193037, LOC100217287, LOC100383430

Qc-type SNARE components (11):
- LOC100283631 (uncharacterized LOC100283631)
- LOC100193337 (Syntaxin-51)
- Zm00001eb191140
- LOC100284212 (uncharacterized LOC100284212)
- LOC100273880 (uncharacterized LOC100273880)
- LOC103639462 (syntaxin-61)
- LOC100382407 (uncharacterized LOC100382407)
- Zm00001eb310600
- LOC100217094 (SNARE domain containing protein)
- LOC100276126 (uncharacterized LOC100276126)
- LOC100285054 (BET1)

R-type SNARE longin components (19):
- LOC100191650 (uncharacterized LOC100191650)
- LOC100193419 (uncharacterized LOC100193419)
- LOC100193599 (vesicle-associated membrane protein 724)
- LOC100216858 (putative vesicle-associated membrane protein family protein)
- LOC100272623 (putative vesicle-associated membrane protein family protein)
- LOC100272807 (25.3 kDa vesicle transport protein)
- LOC100273772 (uncharacterized LOC100273772)
- LOC100282409 (vesicle-associated membrane protein 725)
- LOC100282605 (VAMP-like protein YKT62)
- LOC100282952 (vesicle-associated membrane protein 725)
- LOC100283494 (vesicle-associated membrane protein 714)
- LOC100283894 (vesicle-associated membrane protein 724)
- LOC100284621 (VAMP-like protein YKT62)
- LOC103625801 (vesicle-associated membrane protein 721)
- LOC103628365 (vesicle-associated membrane protein 721-like)
- LOC103631763 (putative vesicle-associated membrane protein 726)
- LOC103639584 (putative vesicle-associated membrane protein 726)
- LOC103644161 (25.3 kDa vesicle transport protein)
- Zm00001eb202000

Non-SNARE-type phytolongin (1):
LOC100193121

MapMan bin: Vesicle trafficking > post-Golgi trafficking > target membrane fusion > membrane fusion complexes
Identifier: 22.3.5.1
Parent bin: Vesicle trafficking > post-Golgi trafficking > target membrane fusion
Child terms with annotated genes: Vesicle trafficking > post-Golgi trafficking > target membrane fusion > membrane fusion complexes > Qa-type SNARE components (24); Vesicle trafficking > post-Golgi trafficking > target membrane fusion > membrane fusion complexes > Qb-type SNARE components (18); Vesicle trafficking > post-Golgi trafficking > target membrane fusion > membrane fusion complexes > Qbc-type SNARE components (3); Vesicle trafficking > post-Golgi trafficking > target membrane fusion > membrane fusion complexes > Qc-type SNARE components (11); Vesicle trafficking > post-Golgi trafficking > target membrane fusion > membrane fusion complexes > R-type SNARE longin components (19); Vesicle trafficking > post-Golgi trafficking > target membrane fusion > membrane fusion complexes > non-SNARE-type phytolongin (1)
